Lysine biosynthesis in unclassified Clostridiales 2 (metagenomic species pangenome msp_1175)
Subsystem of Gut microbiome atlas model msp_1175, a genome-scale metabolic model of unclassified Clostridiales 2 (metagenomic species pangenome msp_1175). It holds 11 reactions.
The model file names no subsystems; reactions are grouped by the subsystem or pathway that their identifiers have in BiGG, VMH, KEGG or MetaCyc, so a group may be only a fragment of its pathway.

1. N6-Acetyl-LL-2,6-diaminoheptanedioate amidohydrolase, EC 3.5.1.47
   H2O + N-acetyl-LL-2,6-diaminopimelate => Acetate + LL-2,6-Diaminopimelate  (cytosol)

2. N-Succinyl-LL-2,6-diaminoheptanedioate amidohydrolase, EC 3.5.1.18
   H2O + N-Succinyl-L-2,6-diaminopimelate <=> Succinate + LL-2,6-Diaminopimelate  (cytosol)

3. LL-2,6-Diaminoheptanedioate 2-epimerase, EC 5.1.1.7
   LL-2,6-Diaminopimelate <=> meso-2,6-Diaminopimelate  (cytosol)

4. meso-2,6-diaminoheptanedioate:NADP+ oxidoreductase (deaminating), EC 1.4.1.16
   H2O + NADP + meso-2,6-Diaminopimelate <=> NADPH + NH3 + H+ + L-2-Amino-6-oxopimelate  (cytosol)

5. UDP-N-acetylmuramoyl-L-alanyl-D-glutamate:meso-2,6-, EC 6.3.2.13
   ATP + meso-2,6-Diaminopimelate + UDP-N-acetylmuramoyl-L-alanyl-D-glutamate => ADP + Phosphate + H+ + UDP-N-acetylmuramoyl-L-alanyl-D-gamma-glutamyl-meso-2-6-diaminopimelate  (cytosol)

6. UDP-N-acetylmuramoyl-L-alanyl-D-glutamyl-meso-2,6-, EC 6.3.2.10, 6.3.2.15
   ATP + Ala-Ala + UDP-N-acetylmuramoyl-L-alanyl-D-gamma-glutamyl-meso-2-6-diaminopimelate => ADP + Phosphate + H+ + UDP-N-acetylmuramoyl-L-alanyl-D-glutamyl-6-carboxy-L-lysyl-D-alanyl- D-alanine  (cytosol)

7. LL-2,6-diaminoheptanedioate:2-oxoglutarate aminotransferase, EC 2.6.1.83
   2-Oxoglutarate + LL-2,6-Diaminopimelate => H2O + L-Glutamate + H+ + tetrahydrodipicolinate  (cytosol)

8. Acetyl-L,L-diaminopimelate aminotransferase, EC 2.6.1.-
   2-Oxoglutarate + N-acetyl-LL-2,6-diaminopimelate <=> L-Glutamate + L-2-Acetamido-6-oxopimelate  (cytosol)

9. Acetyl-CoA:L-2,3,4,5-tetrahydrodipicolinate N2-acetyltransferase, EC 2.3.1.89
   H2O + Acetyl-CoA + tetrahydrodipicolinate <=> CoA + L-2-Acetamido-6-oxopimelate  (cytosol)

10. 2,3,4,5-Tetrahydrodipicolinate:NAD+ oxidoreductase, EC 1.3.1.26
   NAD + tetrahydrodipicolinate <=> NADH + H+ + Dihydrodipicolinate  (cytosol)

11. 2,3,4,5-Tetrahydrodipicolinate:NADP+ oxidoreductase, EC 1.3.1.26
   NADP + tetrahydrodipicolinate <=> NADPH + H+ + Dihydrodipicolinate  (cytosol)